# Riboflavin metabolism - Seriola lalandi dorsalis (Yellowtail amberjack)
KEGG pathway slal00740
Organism: Seriola lalandi dorsalis (Yellowtail amberjack) (Eukaryotes > Animals > Fishes > other Teleostei)
The steps and any description are KEGG's general ones. This genome's genes are matched to them by orthology.
Class: Metabolism > Metabolism of cofactors and vitamins

## Reactions
Riboflavin => FMN. ATP + Riboflavin <=> ADP + FMN (R00549, EC 2.7.1.26). Catalysed by riboflavin kinase: rfk (111652912).
FMN => FAD. ATP + FMN <=> Diphosphate + FAD (R00161, EC 2.7.7.2). Catalysed by FAD synthetase: flad1 (111656974).
FMN => Riboflavin. FMN + H2O <=> Riboflavin + Orthophosphate (R00548, EC 3.1.3.2). Catalysed by tartrate-resistant acid phosphatase type 5: 111665493, acp5a (111666658); low molecular weight phosphotyrosine protein phosphatase: acp1 (111650584); lysosomal acid phosphatase: acp2 (111645985).
Riboflavin => Reduced riboflavin. Reduced riboflavin + NADP+ <=> Riboflavin + NADPH + H+ (R05707, EC 1.5.1.30). Catalysed by biliverdin reductase / flavin reductase: blvrb (111662215).
FAD => FMN. FAD + H2O <=> AMP + FMN (R00160, EC 3.6.1.9). Catalysed by ectonucleotide pyrophosphatase/phosphodiesterase family member 1/3: enpp1 (111661510), 111665679.
FAD => FADH2. FAD + NADPH + H+ <=> FADH2 + NADP+ (R09520, EC 1.5.1.30). Catalysed by biliverdin reductase / flavin reductase: blvrb.
